Heme O biosynthesis in Ketobacter alkanivorans

Class: Porphyrin-containing compound metabolism. Proteins placed by automatic annotation (unreviewed entries).

Sub-pathway: heme O from protoheme
Step 1 of 1: heme o synthase (EC 2.5.1.141). Genes: cyoE (Kalk_16945, A0A2K9LP30)
  heme b + (2E,6E)-farnesyl diphosphate + H2O = Fe(II)-heme o + diphosphate [RHEA:28070]
